# Solute transport > carrier-mediated transport > MFS superfamily > SP family > inositol transporter (INT)

Organism: Chara braunii
Source: MapMan bin assignment (PLAZA 5.0)

Genes assigned to this bin (1):
- CBR_g25854

Identifier: 24.2.2.1.3
Parent bin: Solute transport > carrier-mediated transport > MFS superfamily > SP family
